# RNA degradation - Thalassomonas haliotis
KEGG pathway that03018
Organism: Thalassomonas haliotis (Prokaryotes > Bacteria > other Gammaproteobacteria > Thalassomonas)
Derived from the reference map by orthology, which does not show that the pathway is active here.
Class: Genetic Information Processing > Folding, sorting and degradation

## Genes
  rppH (H3N35_06645): RNA pyrophosphohydrolase [K08311; EC 3.6.1.-]
  rne (H3N35_15945): ribonuclease E [K08300; EC 3.1.26.12]
  rhlB (H3N35_26910): ATP-dependent RNA helicase RhlB [K03732; EC 5.6.2.7]
  eno (H3N35_04985): phosphopyruvate hydratase [K01689; EC 4.2.1.11]
  pnp (H3N35_18885): polyribonucleotide nucleotidyltransferase [K00962; EC 2.7.7.8]
  H3N35_00225: DEAD/DEAH box helicase [K11927; EC 5.6.2.7]
  H3N35_05275: DEAD/DEAH box helicase [K11927; EC 5.6.2.7]
  H3N35_16400: DEAD/DEAH box helicase [K11927; EC 5.6.2.7]
  rnr (H3N35_22425): ribonuclease R [K12573; EC 3.1.13.1]
  H3N35_08025: DEAD/DEAH box helicase [K05592; EC 5.6.2.7]
  recQ (H3N35_11990): DNA helicase RecQ [K03654; EC 5.6.2.4]
  H3N35_24590: RecQ family ATP-dependent DNA helicase [K03654; EC 5.6.2.4]
  recQ (H3N35_26695): DNA helicase RecQ [K03654; EC 5.6.2.4]
  rho (H3N35_26900): transcription termination factor Rho [K03628]
  H3N35_15205: 6-phosphofructokinase [K00850; EC 2.7.1.11]
  dnaK (H3N35_09190): molecular chaperone DnaK [K04043]
  groL (H3N35_22660): chaperonin GroEL [K04077; EC 5.6.1.7]
  hfq (H3N35_02070): RNA chaperone Hfq [K03666]
  pcnB (H3N35_22540): polynucleotide adenylyltransferase PcnB [K00970; EC 2.7.7.19]
